Alternaria sp. UNIPAMPA012 v1.0 (Altsp012_1)
============================================

Carbohydrate-active enzymes of this genome, by CAZy family (JGI protein ids).
Taxonomy ID: 1715220
Lineage: cellular organisms; Eukaryota; Opisthokonta; Fungi; Dikarya; Ascomycota; saccharomyceta; Pezizomycotina; leotiomyceta; dothideomyceta; Dothideomycetes; Pleosporomycetidae; Pleosporales; Pleosporineae; Pleosporaceae; Alternaria; unclassified Alternaria
PMID: 41921590
Glycoside Hydrolases (GH) in 253 proteins; GlycosylTransferases (GT) in 102 proteins; Polysaccharide Lyases (PL) in 19 proteins; Carbohydrate Esterases (CE) in 42 proteins; Auxiliary Activitys (AA) in 103 proteins; Carbohydrate-Binding Modules (CBM) in 66 proteins

GH1 (3): 44206; 538611; 634757
GH2 (6): 63590; 553453; 514981; 585111; 448867; 519563
GH3 (14): 425846; 530772; 483154; 445244; 615412; 234993; 500282; 616403; 288089; 199892; 570181; 489856; 588818; 474932
GH5 (16): 541122; 18492; 563257; 5372; 210399; 85648; 507243; 477742; 186281; 464641; 274135; 573444; 482621; 179436; 479170; 595395
GH6 (3): 190627; 492953; 105850
GH7 (3): 478748; 545669; 22152
GH10 (4): 570560; 532814; 110043; 20421
GH11 (5): 570157; 26946; 123202; 506197; 590080
GH12 (4): 527873; 574490; 574038; 472954
GH13 (3): 122827; 108588; 522911
GH13+CBM20 (1): 570908
GH13+GH133 (1): 471763
GH13+GT5 (1): 569686
GH15 (2): 571710; 26874
GH16 (16): 484775; 14697; 94942; 313906; 227494; 224357; 507792; 200919; 577711; 537436; 269002; 210052; 80021; 424850; 91312; 546698
GH17 (7): 440174; 641558; 23977; 313383; 485316; 436001; 565269
GH18 (10): 593453; 553839; 455439; 239693; 477364; 432732; 434667; 502850; 429564; 601305
GH18+CBM18 (1): 277366
GH20 (3): 143177; 50321; 594550
GH27 (1): 99225
GH27+CBM35 (1): 187851
GH28 (6): 128458; 521925; 181160; 567544; 54242; 507058
GH30 (5): 426231; 586297; 559840; 309263; 11789
GH31 (8): 625564; 553545; 41733; 5580; 208222; 577777; 244458; 259975
GH32 (3): 528976; 254604; 422089
GH35 (4): 448843; 630779; 528616; 37611
GH36 (2): 181448; 232016
GH37 (2): 559228; 156263
GH38 (1): 538152
GH43 (8): 293507; 548848; 602530; 516406; 518643; 540705; 520905; 498388
GH43+CBM35 (1): 638813
GH43+CBM91 (6): 299686; 16968; 250120; 559560; 35794; 541666
GH43+GH43 (1): 26090
GH45 (2): 80364; 490010
GH45+CBM1+CBM1+CBM1 (1): 255559
GH47 (10): 523357; 410482; 554739; 120687; 550816; 529457; 636105; 120110; 180091; 540722
GH51 (2): 438935; 17147
GH53 (1): 180708
GH54+CBM42 (1): 490616
GH55 (3): 119402; 545020; 562204
GH62 (2): 194589; 512590
GH63 (2): 439094; 533665
GH64 (1): 547032
GH65+CBMnc (1): 148310
GH67 (1): 31243
GH71 (1): 40152
GH72 (4): 522618; 560144; 40128; 595622
GH72+CBM43 (2): 597973; 25010
GH76 (9): 494875; 586340; 73684; 562674; 65796; 421971; 16519; 44127; 560527
GH78 (3): 281908; 577830; 480796
GH79 (2): 575311; 160593
GH81 (2): 499337; 282302
GH85 (1): 493027
GH88 (1): 574629
GH92 (5): 479331; 509946; 176556; 556243; 36593
GH93 (2): 53128; 87190
GH94 (1): 189202
GH95 (2): 518187; 97151
GH105 (3): 526538; 443128; 224592
GH114 (1): 218931
GH115 (1): 523425
GH125 (3): 524872; 453852; 571282
GH128 (5): 547782; 524472; 512282; 578907; 221643
GH131 (2): 553117; 286064
GH132 (1): 47770
GH135 (3): 569634; 206254; 565852
GH142 (1): 562691
GH152 (1): 449093
GH154 (2): 222796; 503995
GHnc (6): 176312; 424682; 559047; 638641; 600277; 478675
GT1 (8): 550199; 638941; 575346; 532220; 549162; 178424; 622711; 538375
GT2 (16): 563574; 81653; 625532; 4992; 14286; 245787; 573958; 448606; 446343; 494521; 640461; 197156; 640465; 529790; 596412; 538422
GT3 (1): 38011
GT4 (5): 562341; 574132; 435442; 422693; 431347
GT8 (7): 553804; 532529; 522413; 516147; 565379; 612717; 527699
GT15 (4): 453545; 505379; 447235; 48072
GT20 (3): 603424; 18508; 324158
GT21 (1): 521163
GT22 (5): 280706; 433719; 535850; 554442; 176588
GT24 (1): 547446
GT31 (2): 116459; 32432
GT32 (5): 288783; 572356; 571172; 16311; 513516
GT33 (1): 13663
GT34 (3): 203037; 196775; 89167
GT35 (1): 254334
GT39 (3): 569215; 467445; 639561
GT41 (1): 256891
GT48 (1): 152132
GT50 (1): 235298
GT57 (2): 601731; 568885
GT58 (1): 565612
GT59 (1): 175592
GT62 (3): 566189; 635065; 588237
GT66 (1): 206959
GT69 (3): 142714; 230937; 601230
GT71 (1): 37966
GT76 (1): 66410
GT90 (3): 530855; 528563; 548238
GTnc (16): 594502; 569100; 595203; 426936; 212268; 571661; 517195; 485881; 586202; 447236; 311185; 571230; 438302; 47650; 542097; 600559
PL1 (7): 575344; 534283; 578558; 546144; 301194; 250600; 506374
PL3 (5): 591292; 582304; 576309; 600971; 587373
PL4 (4): 83163; 546990; 643080; 243430
PL9 (1): 431635
PL26 (1): 178146
PL42 (1): 40397
CE1 (3): 518195; 118259; 83404
CE2 (1): 75935
CE3 (1): 439436
CE4 (5): 445936; 432685; 580584; 496835; 185828
CE5 (13): 438975; 188351; 598162; 256793; 83111; 448888; 466050; 544706; 482903; 91686; 574495; 564021; 624537
CE8 (3): 534045; 49222; 525656
CE8+CE8+CE8+CE8 (1): 19491
CE9 (2): 593478; 92617
CE12 (4): 308826; 145967; 529614; 547035
CE15 (1): 553691
CE16 (2): 120800; 446148
CEnc (1): 453470
AA1 (8): 103744; 423652; 291850; 306614; 603901; 477348; 443734; 524711
AA2 (5): 467807; 525957; 433197; 508014; 150726
AA3 (31): 115270; 42444; 554812; 157332; 530013; 518268; 503882; 429519; 631669; 585412; 147161; 491102; 182409; 169021; 551328; 280226; 533093; 320078; 31633; 35060; 308775; 32094; 586295; 313243; 437699; 602321; 480810; 307523; 121820; 627520; 513803
AA4 (1): 553456
AA5 (3): 595119; 538616; 508548
AA6 (1): 534999
AA7 (3): 296638; 572216; 148545
AA8 (1): 491743
AA8+AA12 (1): 435225
AA8+AA3+CBM1 (2): 71393; 21114
AA9 (25): 413591; 600368; 423731; 432533; 570539; 544502; 438945; 448347; 168454; 441699; 185596; 181692; 53174; 417004; 122444; 393033; 590774; 230851; 276018; 448731; 151862; 605321; 539293; 433309; 20014
AA9+CBM1 (6): 518219; 527869; 95772; 127383; 111264; 179651
AA11 (7): 514943; 428349; 423337; 613501; 235145; 443133; 524088
AA12 (1): 442888
AA16 (2): 288102; 22267
CBM1 (3): 474469; 510785; 592823
CBM1+GH10 (1): 569314
CBM1+GH5 (1): 428850
CBM18 (2): 575230; 145948
CBM18+CBM18 (2): 643831; 422675
CBM18+CBM18+AA7 (1): 439427
CBM18+CBM18+CBM18 (4): 446797; 627382; 609902; 87403
CBM18+CBM18+CBM18+AA5 (1): 224585
CBM18+CBM18+GH18 (3): 642760; 492384; 606755
CBM18+CE4 (1): 439772
CBM18+CE4+CBM18+CBM18 (3): 132015; 442818; 123940
CBM18+GH16 (1): 49173
CBM18+GH18 (1): 413406
CBM21 (1): 237525
CBM32+AA5 (1): 445652
CBM48 (1): 500872
CBM48+GH13 (1): 570991
CBM50 (4): 185793; 620846; 506178; 130641
CBM50+CBM18+CBM18+CBM18+CBM18+CBM18+CBM18 (1): 166945
CBM50+CBM50 (4): 200162; 573986; 643181; 640384
CBM50+GH18 (1): 200160
CBM63 (1): 324172
CBM87+CE18 (1): 600960
CBMnc (2): 513015; 479781